Glycine biosynthesis in Desulfobacca acetoxidans DSM 11109

Class: Amino-acid biosynthesis. Proteins placed by automatic annotation (unreviewed entries).

Sub-pathway: glycine from L-serine
Step 1 of 1: glycine hydroxymethyltransferase (EC 2.1.2.1). Genes: glyA (Desac_0555, F2NG28)
  (6R)-5,10-methylene-5,6,7,8-tetrahydrofolate + glycine + H2O = (6S)-5,6,7,8-tetrahydrofolate + L-serine [RHEA:15481]
